Organism: Candidatus Filomicrobium marinum. Proteins placed by automatic annotation (unreviewed entries).

Sub-pathway: isopentenyl diphosphate from 1-deoxy-D-xylulose 5-phosphate
Step 1 of 6: 1-deoxy-D-xylulose-5-phosphate reductoisomerase (EC 1.1.1.267). Genes: dxr (YBN1229_v1_2942, A0A0D6JHP3)
  2-C-methyl-D-erythritol 4-phosphate + NADP(+) = 1-deoxy-D-xylulose 5-phosphate + NADPH + H(+) [RHEA:13717]
Step 3 of 6: 4-(cytidine 5'-diphospho)-2-C-methyl-D-erythritol kinase (EC 2.7.1.148). Genes: ispE (YBN1229_v1_3902, A0A0D6JKH5)
  4-CDP-2-C-methyl-D-erythritol + ATP = 4-CDP-2-C-methyl-D-erythritol 2-phosphate + ADP + H(+) [RHEA:18437]
Step 4 of 6: 2-C-methyl-D-erythritol 2,4-cyclodiphosphate synthase (EC 4.6.1.12); 2-C-methyl-D-erythritol 4-phosphate cytidylyltransferase (EC 2.7.7.60). Genes: ispDF (YBN1229_v1_3114, A0A0D6JIB7)
  4-CDP-2-C-methyl-D-erythritol 2-phosphate = 2-C-methyl-D-erythritol 2,4-cyclic diphosphate + CMP [RHEA:23864]
  2-C-methyl-D-erythritol 4-phosphate + CTP + H(+) = 4-CDP-2-C-methyl-D-erythritol + diphosphate [RHEA:13429]
Step 5 of 6: (E)-4-hydroxy-3-methylbut-2-enyl-diphosphate synthase (flavodoxin) (EC 1.17.7.3). Genes: ispG (YBN1229_v1_1527, A0A0D6JDJ5)
  (2E)-4-hydroxy-3-methylbut-2-enyl diphosphate + oxidized [flavodoxin] + H2O + 2 H(+) = 2-C-methyl-D-erythritol 2,4-cyclic diphosphate + reduced [flavodoxin] [RHEA:43604]
Step 6 of 6: 4-hydroxy-3-methylbut-2-enyl diphosphate reductase (EC 1.17.7.4). Genes: ispH (YBN1229_v1_3859, A0A0D6JKG3)
  dimethylallyl diphosphate + 2 oxidized [2Fe-2S]-[ferredoxin] + H2O = (2E)-4-hydroxy-3-methylbut-2-enyl diphosphate + 2 reduced [2Fe-2S]-[ferredoxin] + 2 H(+) [RHEA:24825]
  isopentenyl diphosphate + 2 oxidized [2Fe-2S]-[ferredoxin] + H2O = (2E)-4-hydroxy-3-methylbut-2-enyl diphosphate + 2 reduced [2Fe-2S]-[ferredoxin] + 2 H(+) [RHEA:24488]

Pathway: isopentenyl diphosphate biosynthesis via DXP pathway (isoprenoid biosynthesis) in Candidatus Filomicrobium marinum.
